Fatty acid biosynthesis in Botrytis hyacinthi

Class: Lipid metabolism. Proteins placed by automatic annotation (unreviewed entries).

Member: very-long-chain (3R)-3-hydroxyacyl-CoA dehydratase (EC 4.2.1.134). Genes: BHYA_0001g00960 (A0A4Z1H3W3)
  a very-long-chain (3R)-3-hydroxyacyl-CoA = a very-long-chain (2E)-enoyl-CoA + H2O [RHEA:45812]
Member: very-long-chain 3-oxoacyl-CoA reductase (EC 1.1.1.330). Genes: BHYA_0319g00080 (A0A4Z1G5X6)
  a very-long-chain (3R)-3-hydroxyacyl-CoA + NADP(+) = a very-long-chain 3-oxoacyl-CoA + NADPH + H(+) [RHEA:48680]
